Protein homeostasis > ubiquitin-proteasome system > ubiquitin-fold protein conjugation > ubiquitin conjugation (ubiquitylation) > polyubiquitination > Ubc13-Uev1 conjugating E2 complex
Petunia axillaris, MapMan bin assignment (PLAZA 5.0)

Identifier: 19.2.2.1.5.1
Parent bin: Protein homeostasis > ubiquitin-proteasome system > ubiquitin-fold protein conjugation > ubiquitin conjugation (ubiquitylation) > polyubiquitination
Child terms with annotated genes: Protein homeostasis > ubiquitin-proteasome system > ubiquitin-fold protein conjugation > ubiquitin conjugation (ubiquitylation) > polyubiquitination > Ubc13-Uev1 conjugating E2 complex > component Ubc13 (3); Protein homeostasis > ubiquitin-proteasome system > ubiquitin-fold protein conjugation > ubiquitin conjugation (ubiquitylation) > polyubiquitination > Ubc13-Uev1 conjugating E2 complex > component Uev1 (5)

Protein homeostasis > ubiquitin-proteasome system > ubiquitin-fold protein conjugation > ubiquitin conjugation (ubiquitylation) > polyubiquitination > Ubc13-Uev1 conjugating E2 complex > component Ubc13 (3):
Peaxi162Scf00015g00147, Peaxi162Scf00760g00129, Peaxi162Scf00036g00016

Protein homeostasis > ubiquitin-proteasome system > ubiquitin-fold protein conjugation > ubiquitin conjugation (ubiquitylation) > polyubiquitination > Ubc13-Uev1 conjugating E2 complex > component Uev1 (5):
Peaxi162Scf00224g00717, Peaxi162Scf00337g00916, Peaxi162Scf00376g00822, Peaxi162Scf00419g00111, Peaxi162Scf01662g00008
